Pathway: Terpenoid backbone biosynthesis - Xenorhabdus sp. TH1
KEGG pathway xet00900
Organism: Xenorhabdus sp. TH1 (Prokaryotes > Bacteria > Enterobacteria > Xenorhabdus)
Genes are placed on KEGG's reference pathway by orthology. The organism may not use every step.
Only part of this genome's gene assignments is listed here.
Class: Metabolism > Metabolism of terpenoids and polyketides

C10-C20 isoprenoid biosynthesis, bacteria (module M00364, partly present):
Step 1: Dimethylallyl diphosphate + Isopentenyl diphosphate => Geranyl diphosphate. Dimethylallyl diphosphate + Isopentenyl diphosphate <=> Diphosphate + Geranyl diphosphate (R01658, EC 2.5.1.1). Catalysed by farnesyl diphosphate synthase: ispA (WDV74_13295).
Step 2: Geranyl diphosphate + Isopentenyl diphosphate => trans,trans-Farnesyl diphosphate. Geranyl diphosphate + Isopentenyl diphosphate <=> Diphosphate + trans,trans-Farnesyl diphosphate (R02003, EC 2.5.1.10). Catalysed by farnesyl diphosphate synthase: ispA.
Step 3: trans,trans-Farnesyl diphosphate + Isopentenyl diphosphate => Geranylgeranyl diphosphate. Reaction R02061.

Further reactions:
* 1-Deoxy-D-xylulose 5-phosphate => 2-C-Methyl-D-erythritol 4-phosphate. 2-C-Methyl-D-erythritol 4-phosphate + NADP+ <=> 1-Deoxy-D-xylulose 5-phosphate + NADPH + H+ (R05688, EC 1.1.1.267). Catalysed by 1-deoxy-D-xylulose-5-phosphate reductoisomerase: ispC (WDV74_02735).
* 4-(Cytidine 5'-diphospho)-2-C-methyl-D-erythritol => 2-Phospho-4-(cytidine 5'-diphospho)-2-C-methyl-D-erythritol. 4-(Cytidine 5'-diphospho)-2-C-methyl-D-erythritol + ATP <=> 2-Phospho-4-(cytidine 5'-diphospho)-2-C-methyl-D-erythritol + ADP (R05634, EC 2.7.1.148). Catalysed by 4-diphosphocytidyl-2-C-methyl-D-erythritol kinase: ispE (WDV74_08090).
* 2-C-Methyl-D-erythritol 2,4-cyclodiphosphate => 1-Hydroxy-2-methyl-2-butenyl 4-diphosphate. 2-C-Methyl-D-erythritol 2,4-cyclodiphosphate + 2 Reduced ferredoxin <=> 1-Hydroxy-2-methyl-2-butenyl 4-diphosphate + H2O + 2 Oxidized ferredoxin (R08689, EC 1.17.7.1). Catalysed by (E)-4-hydroxy-3-methylbut-2-enyl-diphosphate synthase: ispG (WDV74_04845).
* 2-C-Methyl-D-erythritol 2,4-cyclodiphosphate => 1-Hydroxy-2-methyl-2-butenyl 4-diphosphate. 1-Hydroxy-2-methyl-2-butenyl 4-diphosphate + H2O + Oxidized flavodoxin <=> 2-C-Methyl-D-erythritol 2,4-cyclodiphosphate + Reduced flavodoxin (R10859, EC 1.17.7.3). Catalysed by (E)-4-hydroxy-3-methylbut-2-enyl-diphosphate synthase: ispG.
* trans,trans-Farnesyl diphosphate => di-trans,poly-cis-Undecaprenyl diphosphate. trans,trans-Farnesyl diphosphate + 8 Isopentenyl diphosphate <=> di-trans,poly-cis-Undecaprenyl diphosphate + 8 Diphosphate (R06447, EC 2.5.1.31). Catalysed by undecaprenyl diphosphate synthase: uppS (WDV74_02740).
* trans,trans-Farnesyl diphosphate => all-trans-Octaprenyl diphosphate. trans,trans-Farnesyl diphosphate + 5 Isopentenyl diphosphate <=> all-trans-Octaprenyl diphosphate + 5 Diphosphate (R09248, EC 2.5.1.90). Catalysed by octaprenyl-diphosphate synthase: ispB (WDV74_15020).
